Urea cycle in Melanomma pulvis-pyrius CBS 109.77

Class: Nitrogen metabolism. Proteins placed by automatic annotation (unreviewed entries).

Sub-pathway: L-ornithine and urea from L-arginine
Step 1 of 1: arginase (EC 3.5.3.1). Genes: K505DRAFT_237456 (A0A6A6XJE2)
  L-arginine + H2O = urea + L-ornithine [RHEA:20569]
